dTDP-L-rhamnose biosynthesis

Organism: Musa acuminata
Source: BananaCyc enzyme list, placed on PMN pathways by enzyme name (computationally predicted pathway/genome database)

Reactions in order:
1. D-glucopyranose 6-phosphate <=> α-D-glucopyranose 1-phosphate (EC 5.4.2.2; PHOSPHOGLUCMUT-RXN)
   enzyme: phosphoglucomutase, encoded by MA10_G11490, MA11_G00560, MA02_G01560, MA02_G08630, MA08_G15070, MA08_G31340
2. dTTP + α-D-glucopyranose 1-phosphate + H+ => dTDP-α-D-glucose + diphosphate (EC 2.7.7.24; DTDPGLUCOSEPP-RXN)
   no enzyme is linked to this step in the database
3. dTDP-α-D-glucose => H2O + dTDP-4-dehydro-6-deoxy-α-D-glucopyranose (EC 4.2.1.46; DTDPGLUCDEHYDRAT-RXN)
   enzyme: dTDP-glucose 4,6-dehydratase, encoded by MA02_G11520, MA08_G06120
4. dTDP-4-dehydro-6-deoxy-α-D-glucopyranose => dTDP-4-dehydro-β-L-rhamnose (EC 5.1.3.13; DTDPDEHYDRHAMEPIM-RXN)
   enzyme: dTDP-4-dehydrorhamnose 3,5-epimerase, encoded by MA05_G10180, MA04_G23630, MA04_G35550, MA04_G35560
5. dTDP-4-dehydro-β-L-rhamnose + NADPH + H+ => dTDP-β-L-rhamnose + NADP+ (EC 1.1.1.133; DTDPDEHYRHAMREDUCT-RXN)
   no enzyme is linked to this step in the database

Genes (12): MA10_G11490, MA11_G00560, MA02_G01560, MA02_G08630, MA08_G15070, MA08_G31340, MA02_G11520, MA08_G06120, MA05_G10180, MA04_G23630, MA04_G35550, MA04_G35560

Identifier: DTDPRHAMSYN-PWY
Pathway class: dTDP-sugar Biosynthesis
Evidence in the reference record: experimental

Summary (from the reference record of this pathway):
β-L-rhamnopyranose is a deoxysugar that functions as a building block of the glycan component of the lipopolysaccharide present in ECA, the enterobacterial common antigen, and of the O-antigens of many bacterial species [PMID 11114506, 14670712]. L-rhamnose is also a component of the plant cell wall pectic polysaccharides rhamnogalacturonan type I and rhamnogalacturonan type II and is present in diverse plant secondary metabolites including anthocyanins, flavonoids and triterpenoids. L-rhamnose has also been observed in archaebacteria. For example, it is the terminal saccharide of the tetrasaccharide attached to the surface (S)-layer glycoprotein Asn-498 of the halophilic archaeon Haloferax volcanii [PMID 22029420, 24194539, 24831810]. Some bacteria such as the actinomycete Saccharopolyspora spinosa also utilize β-L-rhamnopyranose as a component of secondary metabolites (see spinosyn A biosynthesis for an example) [PMID 11544225] [PMID 19126547]. Like most deoxysugars, β-L-rhamnopyranose is synthesized in the activated form of a nucleotide sugar - dTDP-β-L-rhamnose. However, at least in some plants, such as mung bean (Vigna radiata), both dTDP-β-L-rhamnose and UDP-β-L-rhamnose act as sugar donors for the rhamnosylation of flavonoids [PMID 13864832]. Biosynthesis starts with α-D-glucopyranose 1-phosphate, which is activated by dTTP and converted to dTDP-4-dehydro-6-deoxy-α-D-glucopyranose in two steps. The first enzyme of the pathway, RmlA (RfbA) (EC 2.7.7.24), catalyzes the transfer of a thymidylmonophosphate nucleotide to α-D-glucopyranose 1-phosphate [PMID 11053865]. The second enzyme, RmlB (EC 4.2.1.46), catalyzes the oxidation of the C4 hydroxyl group of the sugar, followed by dehydration [PMID 10666612, 11243820]. These two steps are common in the synthesis of many modified sugars used for O-antigen synthesis (see superpathway of dTDP-glucose-derived O-antigen building blocks biosynthesis). dTDP-4-dehydro-6-deoxy-α-D-glucopyranose is then converted to dTDP-4-dehydro-β-L-rhamnose by the action of RmlC (EC 5.1.3.13) [PMID 10089454, 10802738]. In most organisms this enzyme only participates in β-L-rhamnopyranose production, although in some streptomyces species it also participates in synthesis of dTDP-4-O-demethyl-β-L-noviose (see dTDP-4-O-demethyl-β-L-noviose biosynthesis) [PMID 15752721]. The final enzyme of this pathway, EC 1.1.1.133, dTDP-4-dehydrorhamnose reductase, reduces the carbon at the 4th position, resulting in β-L-rhamnopyranose [PMID 10666586]. The pathway is ubiquitous and highly conserved in both Gram-positive and Gram-negative bacteria. It is also found in plants, fungi, and lower eukaryotes [PMID 27009306]. The last two enzymatic activities (epimerase and reductase) are performed in plants by one bifunctional enzyme, NRS/ER [PMID 15020741].
